Organism: Homo sapiens
Evidence: text mining, prediction, high-throughput screens or automatic expansion of pathway diagrams; not curated as such by hand

Text-mined or predicted regulation:
- EGF (Pro-epidermal growth factor) acts on [this gene product] [BEL-Large-Corpus; PMID 17081983]
- Transcription factors without a cited paper, each regulates transcription of [this gene product]: CEBPZ, E2F7, RARA, SREBF2 [ReMap, DoRothEA confidence D]; CTCF, EGR1, TFAP2C [PAZAR, DoRothEA confidence D]; FOS, NFYA, NFYB, PBX3, SP1, SP2, ZEB1 [ENCODE-proximal]; IRF3 [ENCODE-proximal, ReMap, DoRothEA confidence D]
- Phosphorylation at Ser182 by EGF [BEL-Large-Corpus; PMID 17081983]

Target: LRCH4
Identifier: O75427
Protein name: Leucine-rich repeat and calponin homology domain-containing protein 4